AMP biosynthesis via de novo pathway in Thermococcus radiotolerans

Class: Purine metabolism. Proteins placed by automatic annotation (unreviewed entries).

Sub-pathway: AMP from IMP
Step 1 of 2: adenylosuccinate synthase (EC 6.3.4.4). Genes: purA (A3L10_01390, A0A2Z2MWP2)
  IMP + L-aspartate + GTP = N(6)-(1,2-dicarboxyethyl)-AMP + GDP + phosphate + 2 H(+) [RHEA:15753]
Step 2 of 2: adenylosuccinate lyase (EC 4.3.2.2). Genes: A3L10_01265 (A0A2Z2MYT5)
  N(6)-(1,2-dicarboxyethyl)-AMP = fumarate + AMP [RHEA:16853]
  (2S)-2-[5-amino-1-(5-phospho-beta-D-ribosyl)imidazole-4-carboxamido]succinate = 5-amino-1-(5-phospho-beta-D-ribosyl)imidazole-4-carboxamide + fumarate [RHEA:23920]
